Cell Envelope Biosynthesis in Stenotrophomonas panacihumi JCM 16536
Subsystem of EMBL GEMs Stenotrophomonas panacihumi JCM 16536, a genome-scale metabolic model of Stenotrophomonas panacihumi JCM 16536. It holds 116 reactions and 45 genes.
The model file names no subsystems; reactions are grouped by the subsystem or pathway that their identifiers have in BiGG, VMH, KEGG or MetaCyc, so a group may be only a fragment of its pathway.

1. 3-oxoacyl-[acyl-carrier-protein] reductase (n-C4:0), EC 1.1.1.100
   Acetoacetyl-ACP + H+ + Nicotinamide adenine dinucleotide phosphate - reduced <=> (3R)-3-Hydroxyacyl-[acyl-carrier protein] + Nicotinamide adenine dinucleotide phosphate  (cytosol)
   Genes: WP_057642646.1 or WP_057648302.1 or WP_057649212.1

2. 3-hydroxyacyl-[acyl-carrier-protein] dehydratase (n-C4:0), EC 4.2.1.58
   (3R)-3-Hydroxyacyl-[acyl-carrier protein] => But-2-enoyl-[acyl-carrier protein] + H2O  (cytosol)
   Genes: WP_057646334.1 or WP_057648257.1

3. Enoyl-[acyl-carrier-protein] reductase (NADH) (n-C4:0), EC 2.3.1.-
   But-2-enoyl-[acyl-carrier protein] + H+ + Nicotinamide adenine dinucleotide - reduced => Butyryl-ACP (n-C4:0ACP) + Nicotinamide adenine dinucleotide  (cytosol)
   Genes: WP_057644265.1 or WP_057648497.1

4. 3-oxoacyl-[acyl-carrier-protein] synthase (n-C6:0), EC 2.3.1.86
   Butyryl-ACP (n-C4:0ACP) + H+ + Malonyl-[acyl-carrier protein] => 3-Oxohexanoyl-[acyl-carrier protein] + Acyl carrier protein + CO2  (cytosol)
   Genes: WP_057642636.1 or WP_057642649.1 or WP_057645404.1 or WP_057645845.1 or WP_057646335.1 or WP_081418044.1

5. 3-oxoacyl-[acyl-carrier-protein] reductase (n-C6:0), EC 2.3.1.86
   3-Oxohexanoyl-[acyl-carrier protein] + H+ + Nicotinamide adenine dinucleotide phosphate - reduced <=> (R)-3-Hydroxyhexanoyl-[acyl-carrier protein] + Nicotinamide adenine dinucleotide phosphate  (cytosol)
   Genes: WP_057642646.1 or WP_057648302.1 or WP_057649212.1

6. 3-hydroxyacyl-[acyl-carrier-protein] dehydratase (n-C6:0), EC 4.2.1.59
   (R)-3-Hydroxyhexanoyl-[acyl-carrier protein] => H2O + Trans-Hex-2-enoyl-[acyl-carrier protein]  (cytosol)
   Genes: WP_057646334.1 or WP_057648257.1

7. Enoyl-[acyl-carrier-protein] reductase (NADH) (n-C6:0), EC 2.3.1.-
   H+ + Nicotinamide adenine dinucleotide - reduced + Trans-Hex-2-enoyl-[acyl-carrier protein] => Hexanoyl-ACP (n-C6:0ACP) + Nicotinamide adenine dinucleotide  (cytosol)
   Genes: WP_057644265.1 or WP_057648497.1

8. 3-oxoacyl-[acyl-carrier-protein] synthase (n-C8:0), EC 2.3.1.86
   H+ + Hexanoyl-ACP (n-C6:0ACP) + Malonyl-[acyl-carrier protein] => 3-Oxooctanoyl-[acyl-carrier protein] + Acyl carrier protein + CO2  (cytosol)
   Genes: WP_057642636.1 or WP_057642649.1 or WP_057645404.1 or WP_057645845.1 or WP_057646335.1 or WP_081418044.1

9. 3-oxoacyl-[acyl-carrier-protein] reductase (n-C8:0), EC 2.3.1.86
   3-Oxooctanoyl-[acyl-carrier protein] + H+ + Nicotinamide adenine dinucleotide phosphate - reduced <=> (R)-3-Hydroxyoctanoyl-[acyl-carrier protein] + Nicotinamide adenine dinucleotide phosphate  (cytosol)
   Genes: WP_057642646.1 or WP_057648302.1 or WP_057649212.1

10. 3-hydroxyacyl-[acyl-carrier-protein] dehydratase (n-C8:0), EC 4.2.1.59
   (R)-3-Hydroxyoctanoyl-[acyl-carrier protein] => H2O + Trans-Oct-2-enoyl-[acyl-carrier protein]  (cytosol)
   Genes: WP_057646334.1 or WP_057648257.1

11. Enoyl-[acyl-carrier-protein] reductase (NADH) (n-C8:0), EC 2.3.1.-
   H+ + Nicotinamide adenine dinucleotide - reduced + Trans-Oct-2-enoyl-[acyl-carrier protein] => Nicotinamide adenine dinucleotide + Octanoyl-ACP (n-C8:0ACP)  (cytosol)
   Genes: WP_057644265.1 or WP_057648497.1

12. 3-oxoacyl-[acyl-carrier-protein] synthase (n-C10:0), EC 2.3.1.86
   H+ + Malonyl-[acyl-carrier protein] + Octanoyl-ACP (n-C8:0ACP) => 3-Oxodecanoyl-[acyl-carrier protein] + Acyl carrier protein + CO2  (cytosol)
   Genes: WP_057642636.1 or WP_057642649.1 or WP_057645404.1 or WP_057645845.1 or WP_057646335.1 or WP_081418044.1

13. 3-oxoacyl-[acyl-carrier-protein] reductase (n-C10:0), EC 2.3.1.86
   3-Oxodecanoyl-[acyl-carrier protein] + H+ + Nicotinamide adenine dinucleotide phosphate - reduced <=> (R)-3-Hydroxydecanoyl-[acyl-carrier protein] + Nicotinamide adenine dinucleotide phosphate  (cytosol)
   Genes: WP_057642646.1 or WP_057648302.1 or WP_057649212.1

14. 3-hydroxyacyl-[acyl-carrier-protein] dehydratase (n-C10:0), EC 4.2.1.59
   (R)-3-Hydroxydecanoyl-[acyl-carrier protein] => H2O + Trans-Dec-2-enoyl-[acyl-carrier protein]  (cytosol)
   Genes: WP_057646334.1 or WP_057648257.1

15. Enoyl-[acyl-carrier-protein] reductase (NADH) (n-C10:0), EC 2.3.1.-
   H+ + Nicotinamide adenine dinucleotide - reduced + Trans-Dec-2-enoyl-[acyl-carrier protein] => Decanoyl-ACP (n-C10:0ACP) + Nicotinamide adenine dinucleotide  (cytosol)
   Genes: WP_057644265.1 or WP_057648497.1

16. 3-oxoacyl-[acyl-carrier-protein] synthase (n-C12:0), EC 2.3.1.86
   Decanoyl-ACP (n-C10:0ACP) + H+ + Malonyl-[acyl-carrier protein] => 3-Oxododecanoyl-[acyl-carrier protein] + Acyl carrier protein + CO2  (cytosol)
   Genes: WP_057642636.1 or WP_057642649.1 or WP_057645404.1 or WP_057645845.1 or WP_057646335.1 or WP_081418044.1

17. 3-oxoacyl-[acyl-carrier-protein] reductase (n-C12:0), EC 2.3.1.86
   3-Oxododecanoyl-[acyl-carrier protein] + H+ + Nicotinamide adenine dinucleotide phosphate - reduced <=> (R)-3-Hydroxydodecanoyl-[acyl-carrier protein] + Nicotinamide adenine dinucleotide phosphate  (cytosol)
   Genes: WP_057642646.1 or WP_057648302.1 or WP_057649212.1

18. 3-hydroxyacyl-[acyl-carrier-protein] dehydratase (n-C12:0), EC 4.2.1.59
   (R)-3-Hydroxydodecanoyl-[acyl-carrier protein] => H2O + Trans-Dodec-2-enoyl-[acyl-carrier protein]  (cytosol)
   Genes: WP_057646334.1 or WP_057648257.1

19. Enoyl-[acyl-carrier-protein] reductase (NADH) (n-C12:0), EC 2.3.1.-
   H+ + Nicotinamide adenine dinucleotide - reduced + Trans-Dodec-2-enoyl-[acyl-carrier protein] => Dodecanoyl-ACP (n-C12:0ACP) + Nicotinamide adenine dinucleotide  (cytosol)
   Genes: WP_057644265.1 or WP_057648497.1

20. 3-oxoacyl-[acyl-carrier-protein] synthase (n-C14:0), EC 2.3.1.86
   Dodecanoyl-ACP (n-C12:0ACP) + H+ + Malonyl-[acyl-carrier protein] => 3-Oxotetradecanoyl-[acyl-carrier protein] + Acyl carrier protein + CO2  (cytosol)
   Genes: WP_057642636.1 or WP_057642649.1 or WP_057645404.1 or WP_057645845.1 or WP_057646335.1 or WP_081418044.1

21. 3-oxoacyl-[acyl-carrier-protein] reductase (n-C14:0), EC 2.3.1.86
   3-Oxotetradecanoyl-[acyl-carrier protein] + H+ + Nicotinamide adenine dinucleotide phosphate - reduced <=> (R)-3-Hydroxytetradecanoyl-[acyl-carrier protein] + Nicotinamide adenine dinucleotide phosphate  (cytosol)
   Genes: WP_057642646.1 or WP_057648302.1 or WP_057649212.1

22. 3-hydroxyacyl-[acyl-carrier-protein] dehydratase (n-C14:0), EC 4.2.1.59
   (R)-3-Hydroxytetradecanoyl-[acyl-carrier protein] => H2O + Trans-Tetradec-2-enoyl-[acyl-carrier protein]  (cytosol)
   Genes: WP_057646334.1 or WP_057648257.1

23. Enoyl-[acyl-carrier-protein] reductase (NADH) (n-C14:0), EC 2.3.1.-
   H+ + Nicotinamide adenine dinucleotide - reduced + Trans-Tetradec-2-enoyl-[acyl-carrier protein] => Myristoyl-ACP (n-C14:0ACP) + Nicotinamide adenine dinucleotide  (cytosol)
   Genes: WP_057644265.1 or WP_057648497.1

24. 3-oxoacyl-[acyl-carrier-protein] synthase (n-C16:0), EC 2.3.1.86
   H+ + Malonyl-[acyl-carrier protein] + Myristoyl-ACP (n-C14:0ACP) => 3-Oxohexadecanoyl-[acyl-carrier protein] + Acyl carrier protein + CO2  (cytosol)
   Genes: WP_057642636.1 or WP_057642649.1 or WP_057645404.1 or WP_057645845.1 or WP_057646335.1 or WP_081418044.1

25. 3-oxoacyl-[acyl-carrier-protein] reductase (n-C16:0), EC 2.3.1.86
   3-Oxohexadecanoyl-[acyl-carrier protein] + H+ + Nicotinamide adenine dinucleotide phosphate - reduced <=> R-3-hydroxypalmitoyl-[acyl-carrier protein] + Nicotinamide adenine dinucleotide phosphate  (cytosol)
   Genes: WP_057642646.1 or WP_057648302.1 or WP_057649212.1

26. 3-hydroxyacyl-[acyl-carrier-protein] dehydratase (n-C16:0), EC 4.2.1.59
   R-3-hydroxypalmitoyl-[acyl-carrier protein] => H2O + Trans-Hexadec-2-enoyl-[acyl-carrier protein]  (cytosol)
   Genes: WP_057646334.1 or WP_057648257.1

27. Enoyl-[acyl-carrier-protein] reductase (NADH) (n-C16:0), EC 1.3.1.9
   H+ + Nicotinamide adenine dinucleotide - reduced + Trans-Hexadec-2-enoyl-[acyl-carrier protein] => Nicotinamide adenine dinucleotide + Palmitoyl-ACP (n-C16:0ACP)  (cytosol)
   Genes: WP_057644265.1 or WP_057648497.1

28. 3-oxoacyl-[acyl-carrier-protein] synthase (n-C18:0), EC 2.3.1.41
   H+ + Malonyl-[acyl-carrier protein] + Palmitoyl-ACP (n-C16:0ACP) => 3-Oxooctadecanoyl-[acyl-carrier protein] + Acyl carrier protein + CO2  (cytosol)
   Genes: WP_057642636.1 or WP_057642649.1 or WP_057645404.1 or WP_057645845.1 or WP_057646335.1 or WP_081418044.1

29. 3-oxoacyl-[acyl-carrier-protein] reductase (n-C18:0), EC 1.1.1.100
   3-Oxooctadecanoyl-[acyl-carrier protein] + H+ + Nicotinamide adenine dinucleotide phosphate - reduced <=> (R)-3-Hydroxyoctadecanoyl-[acyl-carrier protein] + Nicotinamide adenine dinucleotide phosphate  (cytosol)
   Genes: WP_057642646.1 or WP_057648302.1 or WP_057649212.1

30. 3-hydroxyacyl-[acyl-carrier-protein] dehydratase (n-C18:0), EC 4.2.1.61
   (R)-3-Hydroxyoctadecanoyl-[acyl-carrier protein] => H2O + Trans-octadec-2-enoyl-[acyl-carrier protein]  (cytosol)
   Genes: WP_057646334.1 or WP_057648257.1

31. Enoyl-[acyl-carrier-protein] reductase (NADH) (n-C18:0), EC 1.3.1.9
   H+ + Nicotinamide adenine dinucleotide - reduced + Trans-octadec-2-enoyl-[acyl-carrier protein] => Nicotinamide adenine dinucleotide + Octadecanoyl-ACP (n-C18:0ACP)  (cytosol)
   Genes: WP_057644265.1 or WP_057648497.1

32. Enoyl-[acyl-carrier-protein] reductase (NADPH) (n-C18:0), EC 1.3.1.10
   H+ + Nicotinamide adenine dinucleotide phosphate - reduced + Trans-octadec-2-enoyl-[acyl-carrier protein] => Nicotinamide adenine dinucleotide phosphate + Octadecanoyl-ACP (n-C18:0ACP)  (cytosol)
   Genes: WP_057648497.1

33. Acyl-[acyl-carrier-protein] synthetase (n-C14:0), EC 6.2.1.20
   Acyl carrier protein + ATP + Tetradecanoate (n-C14:0) => AMP + Myristoyl-ACP (n-C14:0ACP) + Diphosphate  (cytosol)
   Genes: WP_057649134.1

34. Acyl-[acyl-carrier-protein] synthetase  (n-C14:1), EC 6.2.1.20
   Acyl carrier protein + ATP + Tetradecenoate (n-C14:1) => AMP + Diphosphate + Cis-tetradec-7-enoyl-[acyl-carrier protein] (n-C14:1)  (cytosol)
   Genes: WP_057649134.1

35. 3-oxoacyl-[acyl-carrier-protein] synthase (n-C16:1), EC 2.3.1.41
   H+ + Malonyl-[acyl-carrier protein] + Cis-tetradec-7-enoyl-[acyl-carrier protein] (n-C14:1) => 3-oxo-cis-palm-9-eoyl-[acyl-carrier protein] + Acyl carrier protein + CO2  (cytosol)
   Genes: WP_057642636.1 or WP_057642649.1 or WP_057645404.1 or WP_057645845.1 or WP_057646335.1 or WP_081418044.1

36. 3-oxoacyl-[acyl-carrier-protein] reductase (n-C16:1), EC 1.1.1.100
   3-oxo-cis-palm-9-eoyl-[acyl-carrier protein] + H+ + Nicotinamide adenine dinucleotide phosphate - reduced => (R)-3-hydroxy-cis-palm-9-eoyl-[acyl-carrier protein] + Nicotinamide adenine dinucleotide phosphate  (cytosol)
   Genes: WP_057642646.1 or WP_057648302.1 or WP_057649212.1

37. 3-hydroxyacyl-[acyl-carrier-protein] dehydratase (n-C16:1), EC 4.2.1.61
   (R)-3-hydroxy-cis-palm-9-eoyl-[acyl-carrier protein] => H2O + Trans-3-cis-9-palmitoleoyl-[acyl-carrier protein]  (cytosol)
   Genes: WP_057646334.1 or WP_057648257.1

38. Enoyl-[acyl-carrier-protein] reductase (NADH) (n-C16:1), EC 1.3.1.9
   H+ + Nicotinamide adenine dinucleotide - reduced + Trans-3-cis-9-palmitoleoyl-[acyl-carrier protein] => Cis-hexadec-9-enoyl-[acyl-carrier protein] (n-C16:1) + Nicotinamide adenine dinucleotide  (cytosol)
   Genes: WP_057644265.1 or WP_057648497.1

39. 3-oxoacyl-[acyl-carrier-protein] synthase (n-C18:1), EC 2.3.1.179
   H+ + Cis-hexadec-9-enoyl-[acyl-carrier protein] (n-C16:1) + Malonyl-[acyl-carrier protein] => 3-oxo-cis-vacc-11-enoyl-[acyl-carrier protein] + Acyl carrier protein + CO2  (cytosol)
   Genes: WP_057642636.1 or WP_057642649.1 or WP_057645404.1 or WP_057645845.1 or WP_057646335.1 or WP_081418044.1

40. 3-oxoacyl-[acyl-carrier-protein] reductase (n-C18:1), EC 1.1.1.100
   3-oxo-cis-vacc-11-enoyl-[acyl-carrier protein] + H+ + Nicotinamide adenine dinucleotide phosphate - reduced => (R)-3-hydroxy-cis-vacc-11-enoyl-[acyl-carrier protein] + Nicotinamide adenine dinucleotide phosphate  (cytosol)
   Genes: WP_057642646.1 or WP_057648302.1 or WP_057649212.1

41. 3-hydroxyacyl-[acyl-carrier-protein] dehydratase (n-C18:1), EC 4.2.1.61
   (R)-3-hydroxy-cis-vacc-11-enoyl-[acyl-carrier protein] => H2O + Trans-3-cis-11-vacceoyl-[acyl-carrier protein]  (cytosol)
   Genes: WP_057646334.1 or WP_057648257.1

42. Enoyl-[acyl-carrier-protein] reductase (NADH) (n-C18:1), EC 1.3.1.9
   H+ + Nicotinamide adenine dinucleotide - reduced + Trans-3-cis-11-vacceoyl-[acyl-carrier protein] => Nicotinamide adenine dinucleotide + Cis-octadec-11-enoyl-[acyl-carrier protein] (n-C18:1)  (cytosol)
   Genes: WP_057644265.1 or WP_057648497.1

43. Enoyl-[acyl-carrier-protein] reductase (NADPH) (n-C18:1), EC 1.3.1.10
   H+ + Nicotinamide adenine dinucleotide phosphate - reduced + Trans-3-cis-11-vacceoyl-[acyl-carrier protein] => Nicotinamide adenine dinucleotide phosphate + Cis-octadec-11-enoyl-[acyl-carrier protein] (n-C18:1)  (cytosol)
   Genes: WP_057648497.1

44. Acyl-[acyl-carrier-protein] synthetase  (n-C16:0), EC 6.2.1.20
   Acyl carrier protein + ATP + Hexadecanoate (n-C16:0) => AMP + Palmitoyl-ACP (n-C16:0ACP) + Diphosphate  (cytosol)
   Genes: WP_057649134.1

45. Acyl-[acyl-carrier-protein] synthetase  (n-C16:1)
   Acyl carrier protein + ATP + Hexadecenoate (n-C16:1) => AMP + Cis-hexadec-9-enoyl-[acyl-carrier protein] (n-C16:1) + Diphosphate  (cytosol)
   Genes: WP_057649134.1

46. Acyl-[acyl-carrier-protein] synthetase  (n-C18:1)
   Acyl carrier protein + ATP + Octadecenoate (n-C18:1) => AMP + Cis-octadec-11-enoyl-[acyl-carrier protein] (n-C18:1) + Diphosphate  (cytosol)
   Genes: WP_057649134.1

47. Acyl-[acyl-carrier-protein] synthetase  (n-C18:0), EC 6.2.1.20
   Acyl carrier protein + ATP + Octadecanoate (n-C18:0) => AMP + Octadecanoyl-ACP (n-C18:0ACP) + Diphosphate  (cytosol)
   Genes: WP_057649134.1

48. Acyl-[acyl-carrier-protein] synthetase  (n-C12:0), EC 6.2.1.
   Acyl carrier protein + ATP + Dodecanoate (n-C12:0) => AMP + Dodecanoyl-ACP (n-C12:0ACP) + Diphosphate  (cytosol)
   Genes: WP_057649134.1

49. Acyl-[acyl-carrier-protein] synthetase  (n-C10:0), EC 6.2.1.20
   Acyl carrier protein + ATP + Decanoate (n-C10:0) => AMP + Decanoyl-ACP (n-C10:0ACP) + Diphosphate  (cytosol)
   Genes: WP_057649134.1

50. Acyl-[acyl-carrier-protein] synthetase  (n-C8:0), EC 6.2.1.
   Acyl carrier protein + ATP + Octanoate (n-C8:0) => AMP + Octanoyl-ACP (n-C8:0ACP) + Diphosphate  (cytosol)
   Genes: WP_057649134.1

51. Enoyl-[acyl-carrier-protein] reductase (NADPH) (n-C16:1), EC 1.3.1.10
   H+ + Nicotinamide adenine dinucleotide phosphate - reduced + Trans-3-cis-9-palmitoleoyl-[acyl-carrier protein] => Cis-hexadec-9-enoyl-[acyl-carrier protein] (n-C16:1) + Nicotinamide adenine dinucleotide phosphate  (cytosol)
   Genes: WP_057648497.1

52. Enoyl-[acyl-carrier-protein] reductase (NADPH) (n-C16:0), EC 1.3.1.10
   H+ + Nicotinamide adenine dinucleotide phosphate - reduced + Trans-Hexadec-2-enoyl-[acyl-carrier protein] => Nicotinamide adenine dinucleotide phosphate + Palmitoyl-ACP (n-C16:0ACP)  (cytosol)
   Genes: WP_057648497.1

53. Enoyl-[acyl-carrier-protein] reductase (NADPH) (n-C14:0), EC 2.3.1.86
   H+ + Nicotinamide adenine dinucleotide phosphate - reduced + Trans-Tetradec-2-enoyl-[acyl-carrier protein] => Myristoyl-ACP (n-C14:0ACP) + Nicotinamide adenine dinucleotide phosphate  (cytosol)
   Genes: WP_057648497.1

54. Enoyl-[acyl-carrier-protein] reductase (NADPH) (n-C12:0), EC 2.3.1.86
   H+ + Nicotinamide adenine dinucleotide phosphate - reduced + Trans-Dodec-2-enoyl-[acyl-carrier protein] => Dodecanoyl-ACP (n-C12:0ACP) + Nicotinamide adenine dinucleotide phosphate  (cytosol)
   Genes: WP_057648497.1

55. Enoyl-[acyl-carrier-protein] reductase (NADPH) (n-C10:0), EC 2.3.1.86
   H+ + Nicotinamide adenine dinucleotide phosphate - reduced + Trans-Dec-2-enoyl-[acyl-carrier protein] => Decanoyl-ACP (n-C10:0ACP) + Nicotinamide adenine dinucleotide phosphate  (cytosol)
   Genes: WP_057648497.1

56. Trans-2-decenoyl-ACP isomerase
   Trans-Dec-2-enoyl-[acyl-carrier protein] <=> Cis-dec-3-enoyl-[acyl-carrier protein] (n-C10:1)  (cytosol)
   Genes: WP_057646334.1 or WP_057648257.1

57. 3-oxoacyl-[acyl-carrier-protein] synthase (n-C12:1), EC 2.3.1.41
   Cis-dec-3-enoyl-[acyl-carrier protein] (n-C10:1) + H+ + Malonyl-[acyl-carrier protein] => 3-oxo-cis-dodec-5-enoyl-[acyl-carrier protein] + Acyl carrier protein + CO2  (cytosol)
   Genes: WP_057642636.1 or WP_057642649.1 or WP_057645404.1 or WP_057645845.1 or WP_057646335.1 or WP_081418044.1

58. 3-oxoacyl-[acyl-carrier-protein] reductase (n-C12:1), EC 1.1.1.100
   3-oxo-cis-dodec-5-enoyl-[acyl-carrier protein] + H+ + Nicotinamide adenine dinucleotide phosphate - reduced => (R)-3-hydroxy-cis-dodec-5-enoyl-[acyl-carrier protein] + Nicotinamide adenine dinucleotide phosphate  (cytosol)
   Genes: WP_057642646.1 or WP_057648302.1 or WP_057649212.1

59. 3-hydroxyacyl-[acyl-carrier-protein] dehydratase (n-C12:1), EC 4.2.1.61
   (R)-3-hydroxy-cis-dodec-5-enoyl-[acyl-carrier protein] => H2O + Trans-3-cis-5-dodecenoyl-[acyl-carrier protein]  (cytosol)
   Genes: WP_057646334.1 or WP_057648257.1

60. Enoyl-[acyl-carrier-protein] reductase (NADH) (n-C12:1), EC 1.3.1.9
   H+ + Nicotinamide adenine dinucleotide - reduced + Trans-3-cis-5-dodecenoyl-[acyl-carrier protein] => Cis-dodec-5-enoyl-[acyl-carrier protein] (n-C12:1) + Nicotinamide adenine dinucleotide  (cytosol)
   Genes: WP_057644265.1 or WP_057648497.1

61. 3-oxoacyl-[acyl-carrier-protein] synthase (n-C14:1), EC 2.3.1.41
   Cis-dodec-5-enoyl-[acyl-carrier protein] (n-C12:1) + H+ + Malonyl-[acyl-carrier protein] => 3-oxo-cis-myristol-7-eoyl-[acyl-carrier protein] + Acyl carrier protein + CO2  (cytosol)
   Genes: WP_057642636.1 or WP_057642649.1 or WP_057645404.1 or WP_057645845.1 or WP_057646335.1 or WP_081418044.1

62. 3-oxoacyl-[acyl-carrier-protein] reductase (n-C14:1), EC 1.1.1.100
   3-oxo-cis-myristol-7-eoyl-[acyl-carrier protein] + H+ + Nicotinamide adenine dinucleotide phosphate - reduced => (R)-3-hydroxy-cis-myristol-7-eoyl-[acyl-carrier protein] + Nicotinamide adenine dinucleotide phosphate  (cytosol)
   Genes: WP_057642646.1 or WP_057648302.1 or WP_057649212.1

63. 3-hydroxyacyl-[acyl-carrier-protein] dehydratase (n-C14:1), EC 4.2.1.61
   (R)-3-hydroxy-cis-myristol-7-eoyl-[acyl-carrier protein] => H2O + Trans-3-cis-7-myristoleoyl-[acyl-carrier protein]  (cytosol)
   Genes: WP_057646334.1 or WP_057648257.1

64. Enoyl-[acyl-carrier-protein] reductase (NADH) (n-C14:1), EC 1.3.1.9
   H+ + Nicotinamide adenine dinucleotide - reduced + Trans-3-cis-7-myristoleoyl-[acyl-carrier protein] => Nicotinamide adenine dinucleotide + Cis-tetradec-7-enoyl-[acyl-carrier protein] (n-C14:1)  (cytosol)
   Genes: WP_057644265.1 or WP_057648497.1

65. Enoyl-[acyl-carrier-protein] reductase (NADPH) (n-C14:1), EC 1.3.1.10
   H+ + Nicotinamide adenine dinucleotide phosphate - reduced + Trans-3-cis-7-myristoleoyl-[acyl-carrier protein] => Nicotinamide adenine dinucleotide phosphate + Cis-tetradec-7-enoyl-[acyl-carrier protein] (n-C14:1)  (cytosol)
   Genes: WP_057648497.1

66. Enoyl-[acyl-carrier-protein] reductase (NADPH) (n-C12:1), EC 1.3.1.10
   H+ + Nicotinamide adenine dinucleotide phosphate - reduced + Trans-3-cis-5-dodecenoyl-[acyl-carrier protein] => Cis-dodec-5-enoyl-[acyl-carrier protein] (n-C12:1) + Nicotinamide adenine dinucleotide phosphate  (cytosol)
   Genes: WP_057648497.1

67. Enoyl-[acyl-carrier-protein] reductase (NADPH) (n-C8:0), EC 2.3.1.86
   H+ + Nicotinamide adenine dinucleotide phosphate - reduced + Trans-Oct-2-enoyl-[acyl-carrier protein] => Nicotinamide adenine dinucleotide phosphate + Octanoyl-ACP (n-C8:0ACP)  (cytosol)
   Genes: WP_057648497.1

68. Enoyl-[acyl-carrier-protein] reductase (NADPH) (n-C6:0), EC 2.3.1.86
   H+ + Nicotinamide adenine dinucleotide phosphate - reduced + Trans-Hex-2-enoyl-[acyl-carrier protein] => Hexanoyl-ACP (n-C6:0ACP) + Nicotinamide adenine dinucleotide phosphate  (cytosol)
   Genes: WP_057648497.1

69. Enoyl-[acyl-carrier-protein] reductase (NADPH) (n-C4:0), EC 2.3.1.86
   But-2-enoyl-[acyl-carrier protein] + H+ + Nicotinamide adenine dinucleotide phosphate - reduced => Butyryl-ACP (n-C4:0ACP) + Nicotinamide adenine dinucleotide phosphate  (cytosol)
   Genes: WP_057648497.1

70. D-alanine-D-alanine ligase (reversible), EC 6.3.2.4
   2 D-Alanine + ATP <=> ADP + D-Alanyl-D-alanine + H+ + Phosphate  (cytosol)
   Genes: WP_057644094.1 or WP_057648181.1

71. UDP-N-acetylmuramoyl-L-alanyl-D-glutamyl-meso-2,6-diaminopimeloyl-D-alanyl-D-alanine synthetase, EC 6.3.2.10
   D-Alanyl-D-alanine + ATP + UDP-N-acetylmuramoyl-L-alanyl-D-gamma-glutamyl-meso-2,6-diaminopimelate => ADP + H+ + Phosphate + UDP-N-acetylmuramoyl-L-alanyl-D-glutamyl-meso-2,6-diaminopimeloyl-D-alanyl-D-alanine  (cytosol)
   Genes: WP_057648191.1

72. Phospho-N-acetylmuramoyl-pentapeptide-transferase (meso-2,6-diaminopimelate), EC 2.7.8.13
   Undecaprenyl phosphate + UDP-N-acetylmuramoyl-L-alanyl-D-glutamyl-meso-2,6-diaminopimeloyl-D-alanyl-D-alanine => Undecaprenyl-diphospho-N-acetylmuramoyl-L-alanyl-D-glutamyl-meso-2,6-diaminopimeloyl-D-alanyl-D-alanine + UMP  (cytosol)
   Genes: WP_057648187.1

73. UDP-N-acetylglucosamine-N-acetylmuramyl-(pentapeptide)pyrophosphoryl-undecaprenol N-acetylglucosamine transferase, EC 2.4.1.227
   UDP-N-acetyl-D-glucosamine + Undecaprenyl-diphospho-N-acetylmuramoyl-L-alanyl-D-glutamyl-meso-2,6-diaminopimeloyl-D-alanyl-D-alanine => H+ + Undecaprenyl-diphospho-N-acetylmuramoyl-(N-acetylglucosamine)-L-ala-D-glu-meso-2,6-diaminopimeloyl-D-ala-D-ala + UDP  (cytosol)
   Genes: WP_081418206.1

74. Fatty-acid-CoA ligase (decanoate transport via vectoral Co-A coupling)
   ATP [cytosol] + Coenzyme A [cytosol] + Decanoate (n-C10:0) [periplasm] + H+ [periplasm] => AMP [cytosol] + Decanoyl-CoA (n-C10:0CoA) [cytosol] + H+ [cytosol] + Diphosphate [cytosol]
   Genes: WP_057647544.1 or WP_057649117.1

75. Fatty-acid-CoA thioesterase (decanoate), EC 3.1.2.2
   Decanoyl-CoA (n-C10:0CoA) + H2O => Coenzyme A + Decanoate (n-C10:0) + H+  (cytosol)
   Genes: WP_057648757.1

76. Fatty-acid-CoA ligase (dodecanoate transport via vectoral Co-A coupling)
   ATP [cytosol] + Coenzyme A [cytosol] + Dodecanoate (n-C12:0) [periplasm] + H+ [periplasm] => AMP [cytosol] + Dodecanoyl-CoA (n-C12:0CoA) [cytosol] + H+ [cytosol] + Diphosphate [cytosol]
   Genes: WP_057647544.1 or WP_057649117.1

77. Fatty-acid-CoA thioesterase (dodecanoate), EC 3.1.2.2
   Dodecanoyl-CoA (n-C12:0CoA) + H2O => Coenzyme A + Dodecanoate (n-C12:0) + H+  (cytosol)
   Genes: WP_057648757.1

78. Fatty-acid-CoA ligase (tetradecanoate transport via vectoral Co-A coupling)
   ATP [cytosol] + Coenzyme A [cytosol] + H+ [periplasm] + Tetradecanoate (n-C14:0) [periplasm] => AMP [cytosol] + H+ [cytosol] + Diphosphate [cytosol] + Tetradecanoyl-CoA (n-C14:0CoA) [cytosol]
   Genes: WP_057647544.1 or WP_057649117.1

79. Fatty-acid-CoA thioesterase (tetradecanoate), EC 3.1.2.2
   H2O + Tetradecanoyl-CoA (n-C14:0CoA) => Coenzyme A + H+ + Tetradecanoate (n-C14:0)  (cytosol)
   Genes: WP_057645360.1 or WP_057648757.1

80. Fatty-acid-CoA ligase (tetradecenoate transport via vectoral Co-A coupling)
   ATP [cytosol] + Coenzyme A [cytosol] + H+ [periplasm] + Tetradecenoate (n-C14:1) [periplasm] => AMP [cytosol] + H+ [cytosol] + Diphosphate [cytosol] + Tetradecenoyl-CoA (n-C14:1CoA) [cytosol]
   Genes: WP_057647544.1 or WP_057649117.1

81. Fatty-acid-CoA thioesterase (tetradecenoate)
   H2O + Tetradecenoyl-CoA (n-C14:1CoA) => Coenzyme A + H+ + Tetradecenoate (n-C14:1)  (cytosol)
   Genes: WP_057648757.1

82. Fatty-acid-CoA ligase (hexadecanoate transport via vectoral Co-A coupling)
   ATP [cytosol] + Coenzyme A [cytosol] + H+ [periplasm] + Hexadecanoate (n-C16:0) [periplasm] => AMP [cytosol] + H+ [cytosol] + Palmitoyl-CoA (n-C16:0CoA) [cytosol] + Diphosphate [cytosol]
   Genes: WP_057647544.1 or WP_057649117.1

83. Fatty-acid-CoA thioesterase (hexadecanoate), EC 3.1.2.22
   H2O + Palmitoyl-CoA (n-C16:0CoA) => Coenzyme A + H+ + Hexadecanoate (n-C16:0)  (cytosol)
   Genes: WP_057645360.1 or WP_057648757.1

84. Fatty-acid-CoA ligase (hexadecenoate transport via vectoral Co-A coupling)
   ATP [cytosol] + Coenzyme A [cytosol] + H+ [periplasm] + Hexadecenoate (n-C16:1) [periplasm] => AMP [cytosol] + H+ [cytosol] + Hexadecenoyl-CoA (n-C16:1CoA) [cytosol] + Diphosphate [cytosol]
   Genes: WP_057647544.1 or WP_057649117.1

85. Fatty-acid-CoA thioesterase (hexadecenoate)
   H2O + Hexadecenoyl-CoA (n-C16:1CoA) => Coenzyme A + H+ + Hexadecenoate (n-C16:1)  (cytosol)
   Genes: WP_057645360.1 or WP_057648757.1

86. Fatty-acid-CoA ligase (octadecanoate transport via vectoral Co-A coupling)
   ATP [cytosol] + Coenzyme A [cytosol] + H+ [periplasm] + Octadecanoate (n-C18:0) [periplasm] => AMP [cytosol] + H+ [cytosol] + Diphosphate [cytosol] + Stearoyl-CoA (n-C18:0CoA) [cytosol]
   Genes: WP_057647544.1 or WP_057649117.1

87. Fatty-acid-CoA thioesterase (octadecanoate), EC 3.1.2.2
   H2O + Stearoyl-CoA (n-C18:0CoA) => Coenzyme A + H+ + Octadecanoate (n-C18:0)  (cytosol)
   Genes: WP_057648757.1

88. Fatty-acid-CoA ligase (octadecenoate transport via vectoral Co-A coupling)
   ATP [cytosol] + Coenzyme A [cytosol] + H+ [periplasm] + Octadecenoate (n-C18:1) [periplasm] => AMP [cytosol] + H+ [cytosol] + Octadecenoyl-CoA (n-C18:1CoA) [cytosol] + Diphosphate [cytosol]
   Genes: WP_057647544.1 or WP_057649117.1

89. Fatty-acid-CoA thioesterase (octadecenoate)
   H2O + Octadecenoyl-CoA (n-C18:1CoA) => Coenzyme A + H+ + Octadecenoate (n-C18:1)  (cytosol)
   Genes: WP_057648757.1

90. Fatty-acid-CoA ligase (hexanoate transport via vectoral Co-A coupling)
   ATP [cytosol] + Coenzyme A [cytosol] + H+ [periplasm] + Hexanoate (n-C6:0) [periplasm] => AMP [cytosol] + H+ [cytosol] + Hexanoyl-CoA (n-C6:0CoA) [cytosol] + Diphosphate [cytosol]
   Genes: WP_057647544.1 or WP_057649117.1

91. Fatty-acid-CoA thioesterase (hexanoate)
   H2O + Hexanoyl-CoA (n-C6:0CoA) => Coenzyme A + H+ + Hexanoate (n-C6:0)  (cytosol)
   Genes: WP_057648757.1

92. Fatty-acid-CoA ligase (octanoate transport via vectoral Co-A coupling)
   ATP [cytosol] + Coenzyme A [cytosol] + H+ [periplasm] + Octanoate (n-C8:0) [periplasm] => AMP [cytosol] + H+ [cytosol] + Octanoyl-CoA (n-C8:0CoA) [cytosol] + Diphosphate [cytosol]
   Genes: WP_057647544.1 or WP_057649117.1

93. Fatty-acid-CoA thioesterase (octanoate)
   H2O + Octanoyl-CoA (n-C8:0CoA) => Coenzyme A + H+ + Octanoate (n-C8:0)  (cytosol)
   Genes: WP_057648757.1

94. Glucosamine-1-phosphate N-acetyltransferase, EC 2.3.1.157
   Acetyl-CoA + D-Glucosamine 1-phosphate => N-Acetyl-D-glucosamine 1-phosphate + Coenzyme A + H+  (cytosol)
   Genes: WP_057646354.1

95. UDP-N-acetylglucosamine diphosphorylase, EC 2.7.7.23
   N-Acetyl-D-glucosamine 1-phosphate + H+ + UTP => Diphosphate + UDP-N-acetyl-D-glucosamine  (cytosol)
   Genes: WP_057646354.1

96. UDP-N-acetylglucosamine 1-carboxyvinyltransferase, EC 2.5.1.7
   Phosphoenolpyruvate + UDP-N-acetyl-D-glucosamine => Phosphate + UDP-N-acetyl-3-O-(1-carboxyvinyl)-D-glucosamine  (cytosol)
   Genes: WP_057643702.1

97. UDP-N-acetylenolpyruvoylglucosamine reductase, EC 1.3.1.98
   H+ + Nicotinamide adenine dinucleotide phosphate - reduced + UDP-N-acetyl-3-O-(1-carboxyvinyl)-D-glucosamine => Nicotinamide adenine dinucleotide phosphate + UDP-N-acetylmuramate  (cytosol)
   Genes: WP_057647676.1

98. UDP-N-acetylmuramoyl-L-alanine synthetase, EC 6.3.2.8
   L-Alanine + ATP + UDP-N-acetylmuramate => ADP + H+ + Phosphate + UDP-N-acetylmuramoyl-L-alanine  (cytosol)
   Genes: WP_057648183.1

99. UDP-N-acetylmuramoyl-L-alanyl-D-glutamate synthetase, EC 6.3.2.9
   ATP + D-Glutamate + UDP-N-acetylmuramoyl-L-alanine => ADP + H+ + Phosphate + UDP-N-acetylmuramoyl-L-alanyl-D-glutamate  (cytosol)
   Genes: WP_057647987.1

100. UDP-N-acetylmuramoyl-L-alanyl-D-glutamyl-meso-2,6-diaminopimelate synthetase, EC 6.3.2.13
   Meso-2,6-Diaminoheptanedioate + ATP + UDP-N-acetylmuramoyl-L-alanyl-D-glutamate => ADP + H+ + Phosphate + UDP-N-acetylmuramoyl-L-alanyl-D-gamma-glutamyl-meso-2,6-diaminopimelate  (cytosol)
   Genes: WP_057648192.1

101. Alpha-D-glucose cytidylyltransferase, EC 2.7.7.33
   CTP + D-Glucose 1-phosphate + H+ <=> Diphosphate + CDP-glucose  (cytosol)

102. CDP glucose 4 6 dehydratase, EC 4.2.1.45
   CDP-glucose => H2O + CDP-4-dehydro-6-deoxy-D-glucose  (cytosol)

103. CDP 4 dehydro 6 deoxyglucose reductase
   H+ + Nicotinamide adenine dinucleotide - reduced + CDP-4-dehydro-6-deoxy-D-glucose => H2O + Nicotinamide adenine dinucleotide + CDP-4-dehydro-3-6-dideoxy-D-glucose  (cytosol)

104. CDP abequose synthase
   H+ + Nicotinamide adenine dinucleotide - reduced + CDP-4-dehydro-3-6-dideoxy-D-glucose => Nicotinamide adenine dinucleotide + CDP-abequose  (cytosol)

105. Glucose-1-phosphate thymidylyltransferase, EC 2.7.7.24
   DTTP + D-Glucose 1-phosphate + H+ => DTDPglucose + Diphosphate  (cytosol)
   Genes: WP_057646421.1

106. DTDPglucose 4,6-dehydratase, EC 4.2.1.46
   DTDPglucose => DTDP-4-dehydro-6-deoxy-D-glucose + H2O  (cytosol)
   Genes: WP_057646295.1 or WP_057646312.1

107. DTDP-4-dehydrorhamnose 3,5-epimerase, EC 5.1.3.13
   DTDP-4-dehydro-6-deoxy-D-glucose => DTDP-4-dehydro-6-deoxy-L-mannose  (cytosol)
   Genes: WP_057646294.1

108. DTDP-4-dehydrorhamnose reductase, EC 1.1.1.133
   DTDP-4-dehydro-6-deoxy-L-mannose + H+ + Nicotinamide adenine dinucleotide phosphate - reduced => DTDP-L-rhamnose + Nicotinamide adenine dinucleotide phosphate  (cytosol)
   Genes: WP_057646293.1

109. UTP-glucose-1-phosphate uridylyltransferase (irreversible), EC 2.7.7.9
   D-Glucose 1-phosphate + H+ + UTP => Diphosphate + UDPglucose  (cytosol)
   Genes: WP_057643047.1

110. UDPglucose 6-dehydrogenase, EC 1.1.1.22
   H2O + 2 Nicotinamide adenine dinucleotide + UDPglucose => 3 H+ + 2 Nicotinamide adenine dinucleotide - reduced + UDP-D-glucuronate  (cytosol)
   Genes: WP_057646252.1 or WP_057646300.1

111. Glutamine-fructose-6-phosphate transaminase, EC 2.6.1.16
   D-Fructose 6-phosphate + L-Glutamine => D-Glucosamine 6-phosphate + L-Glutamate  (cytosol)
   Genes: WP_057646346.1 or WP_057647344.1

112. Phosphoglucosamine mutase, EC 5.4.2.10
   D-Glucosamine 1-phosphate <=> D-Glucosamine 6-phosphate  (cytosol)
   Genes: WP_057646113.1

113. Mannose-1-phosphate guanylyltransferase (GDP), EC 2.7.7.22
   GDP + H+ + D-Mannose 1-phosphate => GDP-D-mannose + Phosphate  (cytosol)
   Genes: WP_057643729.1 or WP_057646291.1

114. Myo-inositol 1-phosphatase, EC 3.1.3.25
   H2O + 1D-myo-Inositol 1-phosphate => Myo-Inositol + Phosphate  (cytosol)
   Genes: WP_057646245.1

115. O-antigen Acetyl-Transferase
   Acetyl-CoA + Undecaprenyl diphosphate galactose-rhamnose-mannose-abequose => Coenzyme A + Undecaprenyl diphosphate galactose-rhamnose-mannose-abequose-acetyl  (cytosol)

116. Undecaprenyl-diphosphatase
   H2O + Undecaprenyl diphosphate => H+ + Phosphate + Undecaprenyl phosphate  (cytosol)
   Genes: WP_057644012.1 or WP_057647223.1

Genes: WP_057646334.1, WP_057648257.1, WP_057642646.1, WP_057648302.1, WP_057649212.1, WP_057642636.1, WP_057642649.1, WP_057645404.1, WP_057645845.1, WP_057646335.1, WP_081418044.1, WP_057649134.1, WP_057644094.1, WP_057648181.1, WP_057644265.1, WP_057648497.1, WP_057648757.1, WP_057645360.1, WP_057647544.1, WP_057649117.1, WP_057646354.1, WP_057646421.1, WP_057643047.1, WP_057646346.1, WP_057647344.1, WP_057643729.1, WP_057646291.1, WP_057646245.1, WP_057648187.1, WP_057646113.1, WP_057646294.1, WP_057646293.1, WP_057646295.1, WP_057646312.1, WP_057648192.1, WP_057643702.1, WP_081418206.1, WP_057647987.1, WP_057648183.1, WP_057647676.1, WP_057644012.1, WP_057647223.1, WP_057646252.1, WP_057646300.1, WP_057648191.1